CTP biosynthesis via de novo pathway in Paenibacillus protaetiae

Class: Pyrimidine metabolism. Proteins placed by automatic annotation (unreviewed entries).

Sub-pathway: UDP from UMP (UMPK route)
Step 1 of 1: UMP kinase (EC 2.7.4.22). Genes: pyrH (ET464_03745, A0A4P6EZM1)
  UMP + ATP = UDP + ADP [RHEA:24400]

Sub-pathway: CTP from UDP
Step 2 of 2: CTP synthase (glutamine hydrolyzing) (EC 6.3.4.2). Genes: pyrG (ET464_14105, A0A4P6EX79)
  UTP + L-glutamine + ATP + H2O = CTP + L-glutamate + ADP + phosphate + 2 H(+) [RHEA:26426]
  UTP + NH4(+) + ATP = CTP + ADP + phosphate + 2 H(+) [RHEA:16597]
  L-glutamine + H2O = L-glutamate + NH4(+) [RHEA:15889]
